Organism: Cyanidioschyzon merolae

Inferred computationally, by protein orthology, from the curated rice pathway; names of forms and residue numbers follow that pathway's proteins.

Steps in order:

Step 1: Glycerol kinase
ATP + Glycerol → ADP + G3P
Location: cytosol
Enzyme or catalyst: CYME_CMJ173C, glycerol kinase activity (EC 2.7.1.30)
Where:
  G3P = sn-glycerol 3-phosphate(2-)
Followed by: step 2

Step 2: Glycerol-3-phosphate dehydrogenase
G3P + ubiquinone → DHAP + ubiquinol
Location: cytosol
Enzyme or catalyst: CML209C, glycerol-3-phosphate dehydrogenase (quinone) activity (EC 1.1.5.3)
Where:
  ubiquinone = ubiquinones
  DHAP = glycerone phosphate(2-)

Genes (2): CML209C, CYME_CMJ173C

Name of the pathway: Glycerol degradation I
Plant Reactome R-CME-1119321; GO: glycerol catabolic process (GO:0019563)

Parent pathway: Carbohydrate metabolism